GMP biosynthesis via salvage pathway in Kushneria konosiri

Class: Purine metabolism. Proteins placed by automatic annotation (unreviewed entries).

Sub-pathway: GMP from guanine
Step 1 of 1: hypoxanthine phosphoribosyltransferase (EC 2.4.2.8); xanthine phosphoribosyltransferase (EC 2.4.2.22). Genes: gpt (B9G99_15560, A0A2Z2HB17)
  IMP + diphosphate = hypoxanthine + 5-phospho-alpha-D-ribose 1-diphosphate [RHEA:17973]
  GMP + diphosphate = guanine + 5-phospho-alpha-D-ribose 1-diphosphate [RHEA:25424]
  XMP + diphosphate = xanthine + 5-phospho-alpha-D-ribose 1-diphosphate [RHEA:10800]
